Organism: Pandoraea terrigena. Proteins placed by automatic annotation (unreviewed entries).

Sub-pathway: lipid IV(A) from (3R)-3-hydroxytetradecanoyl-[acyl-carrier-protein] and UDP-N-acetyl-alpha-D-glucosamine
Step 1 of 6: acyl-[acyl-carrier-protein]--UDP-N-acetylglucosamine O-acyltransferase (EC 2.3.1.129). Genes: lpxA (PTE31013_03364, A0A5E4WN10)
  a (3R)-hydroxyacyl-[ACP] + UDP-N-acetyl-alpha-D-glucosamine = a UDP-3-O-[(3R)-3-hydroxyacyl]-N-acetyl-alpha-D-glucosamine + holo-[ACP] [RHEA:67812]
Step 2 of 6: UDP-3-O-acyl-N-acetylglucosamine deacetylase (EC 3.5.1.108). Genes: lpxC (PTE31013_01499, A0A5E4TMJ6)
  a UDP-3-O-[(3R)-3-hydroxyacyl]-N-acetyl-alpha-D-glucosamine + H2O = a UDP-3-O-[(3R)-3-hydroxyacyl]-alpha-D-glucosamine + acetate [RHEA:67816]
Step 4 of 6: UDP-2,3-diacylglucosamine diphosphatase (EC 3.6.1.54). Genes: lpxH_2 (PTE31013_01657, A0A5E4TU54)
  UDP-2-N,3-O-bis[(3R)-3-hydroxytetradecanoyl]-alpha-D-glucosamine + H2O = 2-N,3-O-bis[(3R)-3-hydroxytetradecanoyl]-alpha-D-glucosaminyl 1-phosphate + UMP + 2 H(+) [RHEA:25213]
Step 6 of 6: tetraacyldisaccharide 4'-kinase (EC 2.7.1.130). Genes: lpxK (PTE31013_01093, A0A5E4T2Q6)
  a lipid A disaccharide + ATP = a lipid IVA + ADP + H(+) [RHEA:67840]

Pathway: lipid IV(A) biosynthesis (glycolipid biosynthesis) in Pandoraea terrigena.
